L-proline degradation into L-glutamate in Tursiops truncatus

Class: Amino-acid degradation. Proteins placed by automatic annotation (unreviewed entries).

Sub-pathway: L-glutamate from L-proline
Step 2 of 2: L-glutamate gamma-semialdehyde dehydrogenase (EC 1.2.1.88). Genes: ALDH4A1 (A0A6J3Q7J5)
  L-glutamate 5-semialdehyde + NAD(+) + H2O = L-glutamate + NADH + 2 H(+) [RHEA:30235]
